Photosynthesis > photophosphorylation > photosystem II > photosynthetic acclimation > regulatory phosphorylation > phosphatase (PPH1/TAP38)
Glycine max, MapMan bin assignment (PLAZA 5.0)

Identifier: 1.1.1.5.1.3
Parent bin: Photosynthesis > photophosphorylation > photosystem II > photosynthetic acclimation > regulatory phosphorylation

Genes assigned to this bin (2):
- Glyma.04G233900
- LOC100784071 (protein phosphatase 2C 57)
